MapMan bin: Protein modification > phosphorylation > CMGC protein kinase superfamily > CDK protein kinase families > protein kinase (CDKG)
Species: Helianthus annuus
Database: MapMan bin assignment (PLAZA 5.0)
Identifier: 18.4.3.1.7
Parent bin: Protein modification > phosphorylation > CMGC protein kinase superfamily > CDK protein kinase families

Genes assigned to this bin (4):
HanXRQChr08g0207521 HanXRQChr09g0272961 HanXRQChr12g0372281 HanXRQChr16g0497841
